Organism: Leucosporidium creatinivorum. Proteins placed by automatic annotation (unreviewed entries).

Sub-pathway: 5-amino-1-(5-phospho-D-ribosyl)imidazole from N(2)-formyl-N(1)-(5-phospho-D-ribosyl)glycinamide
Step 1 of 2: phosphoribosylformylglycinamidine synthase (EC 6.3.5.3). Genes: BCR35DRAFT_331070 (A0A1Y2FLP2)
  N(2)-formyl-N(1)-(5-phospho-beta-D-ribosyl)glycinamide + L-glutamine + ATP + H2O = 2-formamido-N(1)-(5-O-phospho-beta-D-ribosyl)acetamidine + L-glutamate + ADP + phosphate + H(+) [RHEA:17129]
Step 2 of 2: phosphoribosylformylglycinamidine cyclo-ligase (EC 6.3.3.1); phosphoribosylamine--glycine ligase (EC 6.3.4.13). Genes: BCR35DRAFT_298616 (A0A1Y2G252)
  2-formamido-N(1)-(5-O-phospho-beta-D-ribosyl)acetamidine + ATP = 5-amino-1-(5-phospho-beta-D-ribosyl)imidazole + ADP + phosphate + H(+) [RHEA:23032]
  5-phospho-beta-D-ribosylamine + glycine + ATP = N(1)-(5-phospho-beta-D-ribosyl)glycinamide + ADP + phosphate + H(+) [RHEA:17453]

Sub-pathway: 5-amino-1-(5-phospho-D-ribosyl)imidazole-4-carboxylate from 5-amino-1-(5-phospho-D-ribosyl)imidazole (carboxylase route)
Step 1 of 1: phosphoribosylaminoimidazole carboxylase (EC 4.1.1.21). Genes: BCR35DRAFT_303352 (A0A1Y2FHT7)
  5-amino-1-(5-phospho-D-ribosyl)imidazole-4-carboxylate + H(+) = 5-amino-1-(5-phospho-beta-D-ribosyl)imidazole + CO2 [RHEA:10792]

Sub-pathway: 5-amino-1-(5-phospho-D-ribosyl)imidazole-4-carboxamide from 5-amino-1-(5-phospho-D-ribosyl)imidazole-4-carboxylate
Step 2 of 2: adenylosuccinate lyase (EC 4.3.2.2). Genes: BCR35DRAFT_278642 (A0A1Y2FFZ7)
  N(6)-(1,2-dicarboxyethyl)-AMP = fumarate + AMP [RHEA:16853]
  (2S)-2-[5-amino-1-(5-phospho-beta-D-ribosyl)imidazole-4-carboxamido]succinate = 5-amino-1-(5-phospho-beta-D-ribosyl)imidazole-4-carboxamide + fumarate [RHEA:23920]

Sub-pathway: N(1)-(5-phospho-D-ribosyl)glycinamide from 5-phospho-alpha-D-ribose 1-diphosphate
Step 1 of 2: amidophosphoribosyltransferase (EC 2.4.2.14). Genes: BCR35DRAFT_307611 (A0A1Y2ELX1)
  5-phospho-beta-D-ribosylamine + L-glutamate + diphosphate = 5-phospho-alpha-D-ribose 1-diphosphate + L-glutamine + H2O [RHEA:14905]

Not placed at a step:
Other members. Genes: BCR35DRAFT_322383 (A0A1Y2E2J5), BCR35DRAFT_306396 (A0A1Y2ETW0)

Pathway: IMP biosynthesis via de novo pathway (purine metabolism) in Leucosporidium creatinivorum.
